One subsystem of Path2Models BMID000000140689, a genome-scale metabolic model of Uncultured termite group 1 bacterium phylotype Rs-D17: 16 reactions and 19 genes.
The model assigns no subsystems; reactions are grouped by the KEGG pathway of their KEGG reaction, so a group may be only a fragment of its pathway. Arrows are two-way because the pipeline did not curate directions.

1. 1-Deoxy-D-xylulose-5-phosphate pyruvate-lyase (carboxylating), EC 2.2.1.7
   H(+) + pyruvate + D-glyceraldehyde 3-phosphate ⇌ CO(2) + 1-deoxy-D-xylulose 5-phosphate(2-)  (intracellular)
   Genes: TGRD_326 or MetaCyc_GJAD_352_MONOMER

2. 1-Deoxy-D-xylulose-5-phosphate isomeroreductase, EC 1.1.1.267
   H(+) + NADPH + 1-deoxy-D-xylulose 5-phosphate(2-) ⇌ 2-C-methyl-D-erythritol 4-phosphate(2-) + NADP(+)  (intracellular)
   Genes: TGRD_409 or MetaCyc_GJAD_438_MONOMER

3. CTP: 2-C-Methyl-D-erythritol 4-phosphate cytidylyltransferase, EC 2.7.7.60
   H(+) + diphosphate(3-) + 4-CDP-2-C-methyl-D-erythritol(2-) ⇌ H(+) + 2-C-methyl-D-erythritol 4-phosphate(2-) + CTP(3-)  (intracellular)
   Genes: TGRD_694 or MetaCyc_GJAD_740_MONOMER

4. dimethyallyl diphosphate:NADP+ oxidoreductase, EC 1.17.1.2
   Dimethylallyl diphosphate + H2O + NADP(+) ⇌ H(+) + NADPH + 1-hydroxy-2-methyl-2-(E)-butenyl 4-diphosphate  (intracellular)
   Genes: TGRD_661 or MetaCyc_GJAD_705_MONOMER

5. (E)-4-hydroxy-3-methylbut-2-en-1-yl-diphosphate:oxidized ferredoxin oxidoreductase (hydrating), EC 1.17.7.1
   H(+) + 2-C-methyl-D-erythritol 2,4-cyclic diphosphate(2-) + 2 reduced ferredoxin ⇌ 2 oxidized ferredoxin + H2O + 1-hydroxy-2-methyl-2-(E)-butenyl 4-diphosphate  (intracellular)
   Genes: TGRD_410 or MetaCyc_GJAD_439_MONOMER

6. R08210, EC 1.17.1.2
   Dimethylallyl diphosphate + H2O + NAD(+) ⇌ H(+) + NADH(2-) + 1-hydroxy-2-methyl-2-(E)-butenyl 4-diphosphate  (intracellular)
   Genes: TGRD_661

7. isopentenyl-diphosphate:NAD(P)+ oxidoreductase, EC 1.17.1.2
   H2O + NADP(+) + Isopentenyl diphosphate ⇌ H(+) + NADPH + 1-hydroxy-2-methyl-2-(E)-butenyl 4-diphosphate  (intracellular)
   Genes: TGRD_661 or MetaCyc_GJAD_705_MONOMER

8. isopentenyl-diphosphate:NAD+ oxidoreductase, EC 1.17.1.2
   H2O + NAD(+) + Isopentenyl diphosphate ⇌ H(+) + NADH(2-) + 1-hydroxy-2-methyl-2-(E)-butenyl 4-diphosphate  (intracellular)
   Genes: TGRD_661

9. ATP:4-(Cytidine 5'-diphospho)-2-C-methyl-D-erythritol 2-phosphotransferase, EC 2.7.1.148
   H(+) + 4-CDP-2-C-methyl-D-erythritol 2-phosphate + ADP ⇌ 4-CDP-2-C-methyl-D-erythritol(2-) + ATP  (intracellular)
   Genes: TGRD_514 or MetaCyc_GJAD_548_MONOMER

10. 2-Phospho-4-(cytidine 5'-diphospho)-2-C-methyl-D-erythritol CMP-lyase (cyclizing), EC 4.6.1.12
   4-CDP-2-C-methyl-D-erythritol 2-phosphate ⇌ 2-C-methyl-D-erythritol 2,4-cyclic diphosphate(2-) + CMP  (intracellular)
   Genes: TGRD_693 or MetaCyc_GJAD_739_MONOMER

11. CAAX protease, EC 3.4.22.-, 3.4.24.84
   H2O + S-Farnesyl protein ⇌ a peptide + Protein C-terminal S-farnesyl-L-cysteine  (intracellular)
   Genes: TGRD_346

12. Isopentenyl-diphosphate delta3-delta2-isomerase, EC 5.3.3.2
   Dimethylallyl diphosphate ⇌ Isopentenyl diphosphate  (intracellular)

13. GPPSYN-RXN, EC 2.5.1.1, 2.5.1.10, 2.5.1.29
   Dimethylallyl diphosphate + Isopentenyl diphosphate ⇌ Geranyl diphosphate + diphosphate(3-)  (intracellular)
   Genes: TGRD_325

14. Geranyl-diphosphate:isopentenyl-diphosphate geranyltrans-transferase, EC 2.5.1.1, 2.5.1.10, 2.5.1.29
   Geranyl diphosphate + Isopentenyl diphosphate ⇌ diphosphate(3-) + Farnesyl diphosphate  (intracellular)
   Genes: TGRD_325 or MetaCyc_GJAD_351_MONOMER

15. (2E,6E)-farnesyl-diphosphate:isopentenyl-diphosphate cistransferase (adding 8 isopentenyl units), EC 2.5.1.31
   Farnesyl diphosphate + 8 Isopentenyl diphosphate ⇌ 8 diphosphate(3-) + Undecaprenyl diphosphate  (intracellular)
   Genes: TGRD_407 or MetaCyc_GJAD_436_MONOMER

16. trans,trans-Farnesyl-diphosphate:isopentenyl-diphosphate farnesyltranstransferase, EC 2.5.1.29
   Farnesyl diphosphate + Isopentenyl diphosphate ⇌ diphosphate(3-) + Geranylgeranyl diphosphate  (intracellular)
   Genes: TGRD_325

Subsystem: Terpenoid backbone biosynthesis